Pathway: Caprolactam degradation - Bradyrhizobium diazoefficiens USDA 110
KEGG pathway bja00930
Organism: Bradyrhizobium diazoefficiens USDA 110 (Prokaryotes > Bacteria > Alphaproteobacteria > Bradyrhizobium)
Projected from a reference pathway through KEGG orthologs, so not all of it need apply to this organism.
Class: Metabolism > Xenobiotics biodegradation and metabolism

## Reactions
  Cyclohexanone => epsilon-Caprolactone. Cyclohexanone + Oxygen + NADPH + H+ <=> epsilon-Caprolactone + NADP+ + H2O (R02231, EC 1.14.13.22). Catalysed by cyclohexanone monooxygenase: blr2938, blr6984.
  epsilon-Caprolactone => 6-Hydroxyhexanoic acid. epsilon-Caprolactone + H2O <=> 6-Hydroxyhexanoic acid (R03751, EC 3.1.1.17). Catalysed by gluconolactonase: bll2817, bll2956, blr6437, bll6697, bll3369, blr2277, bll2172.
  5-Carboxy-2-pentenoyl-CoA => (3S)-3-Hydroxyadipyl-CoA. 5-Carboxy-2-pentenoyl-CoA + H2O <=> (3S)-3-Hydroxyadipyl-CoA (R06942, EC 4.2.1.17). Catalysed by enoyl-CoA hydratase: fadB (bll3036); 3-hydroxyacyl-CoA dehydrogenase / enoyl-CoA hydratase / 3-hydroxybutyryl-CoA epimerase: fadB (blr1160), blr2428.
  (3S)-3-Hydroxyadipyl-CoA => 3-Oxoadipyl-CoA. (3S)-3-Hydroxyadipyl-CoA + NAD+ <=> 3-Oxoadipyl-CoA + NADH + H+ (R06941, EC 1.1.1.35). Catalysed by 3-hydroxyacyl-CoA dehydrogenase / enoyl-CoA hydratase / 3-hydroxybutyryl-CoA epimerase: fadB, blr2428.
  Cyclohexyl isocyanide => N-Cyclohexylformamide. N-Cyclohexylformamide <=> Cyclohexyl isocyanide + H2O (R05771, EC 4.2.1.103). Catalysed by cyclohexyl-isocyanide hydratase: bll4280.
